Nucleotide metabolism > pyrimidines > de novo biosynthesis > aspartate transcarbamoylase
Chenopodium quinoa, MapMan bin assignment (PLAZA 5.0)

Identifier: 6.2.1.2
Parent bin: Nucleotide metabolism > pyrimidines > de novo biosynthesis

Genes assigned to this bin (2):
- AUR62015837
- LOC110720919 (aspartate carbamoyltransferase 1, chloroplastic-like)
